Glycerolipid metabolism - Podospora bellae-mahoneyi
KEGG pathway pbel00561
Organism: Podospora bellae-mahoneyi (Eukaryotes > Fungi > Ascomycetes > Sordariomycetes)
Genes are placed on KEGG's reference pathway by orthology. The organism may not use every step.
Only part of this genome's gene assignments is listed here.
Class: Metabolism > Lipid metabolism

Triacylglycerol biosynthesis (module M00089, complete in this genome):
Step 1: sn-Glycerol 3-phosphate => 1-Acyl-sn-glycerol 3-phosphate. sn-Glycerol 3-phosphate + Acyl-CoA <=> 1-Acyl-sn-glycerol 3-phosphate + CoA (R00851, EC 2.3.1.15). Catalysed by glycerol-3-phosphate O-acyltransferase / dihydroxyacetone phosphate acyltransferase: SCT1 (QC761_407700).
Step 2: 1-Acyl-sn-glycerol 3-phosphate => Phosphatidate. Phosphatidate + CoA <=> 1-Acyl-sn-glycerol 3-phosphate + Acyl-CoA (R02241, EC 2.3.1.51). Catalysed by lysophosphatidate acyltransferase: SLC1 (QC761_710680); lysophospholipid acyltransferase: ale1 (QC761_702310); TAG lipase / steryl ester hydrolase / phospholipase A2 / LPA acyltransferase: TGL5 (QC761_504780); 1-acylglycerol-3-phosphate O-acyltransferase: vps66 (QC761_203880).
Step 3: Phosphatidate => 1,2-Diacyl-sn-glycerol. Phosphatidate + H2O <=> 1,2-Diacyl-sn-glycerol + Orthophosphate (R02239, EC 3.1.3.4). Catalysed by phosphatidate phosphatase LPIN: ned1 (QC761_111530); diacylglycerol diphosphate phosphatase / phosphatidate phosphatase: QC761_405230, QC761_507700.
Step 4: 1,2-Diacyl-sn-glycerol => Triacylglycerol. Triacylglycerol + CoA <=> 1,2-Diacyl-sn-glycerol + Acyl-CoA (R02251, EC 2.3.1.20). Catalysed by diacylglycerol O-acyltransferase 1: QC761_709700.

Acylglycerol degradation (module M00098, complete in this genome):
Step 1: Triacylglycerol => 1,2-Diacyl-sn-glycerol. Triacylglycerol + H2O <=> 1,2-Diacyl-sn-glycerol + Fatty acid (R02250, EC 3.1.1.3). Catalysed by triacylglycerol lipase: TGL2 (QC761_402940); TAG lipase / steryl ester hydrolase / phospholipase A2 / LPA acyltransferase: TGL5; TAG lipase / lysophosphatidylethanolamine acyltransferase: TGL3 (QC761_109620); lipase ATG15: ATG15 (QC761_710230).
Step 2: 1,2-Diacyl-sn-glycerol => 1-Acylglycerol. 1,2-Diacyl-sn-glycerol + H2O <=> 1-Acylglycerol + Fatty acid (R02687, EC 3.1.1.3). Catalysed by triacylglycerol lipase: TGL2; TAG lipase / steryl ester hydrolase / phospholipase A2 / LPA acyltransferase: TGL5; TAG lipase / lysophosphatidylethanolamine acyltransferase: TGL3; lipase ATG15: ATG15.
Step 3: 1-Acylglycerol => Glycerol. 1-Acylglycerol + H2O <=> Glycerol + Fatty acid (R01351, EC 3.1.1.23). Catalysed by acylglycerol lipase: QC761_205790.

Further reactions:
* sn-Glycerol 3-phosphate => Glycerol. sn-Glycerol 3-phosphate + H2O <=> Glycerol + Orthophosphate (R00841, EC 3.1.3.21). Catalysed by glycerol-1-phosphatase: GPP1 (QC761_112060).
* Glycerol => sn-Glycerol 3-phosphate. ATP + Glycerol <=> ADP + sn-Glycerol 3-phosphate (R00847, EC 2.7.1.30). Catalysed by glycerol kinase: GUT1 (QC761_407610).
* 1-Acylglycerol => 1,2-Diacyl-sn-glycerol. Acyl-CoA + 1-Acylglycerol <=> CoA + 1,2-Diacyl-sn-glycerol (R03755, EC 2.3.1.22). Catalysed by 2-acylglycerol O-acyltransferase 2: DGA1 (QC761_116870).
* Digalactosyl-diacylglycerol => 1,2-Diacyl-3-beta-D-galactosyl-sn-glycerol. Digalactosyl-diacylglycerol + H2O <=> 1,2-Diacyl-3-beta-D-galactosyl-sn-glycerol + D-Galactose (R04470, EC 3.2.1.22). Catalysed by alpha-galactosidase: QC761_506680, QC761_607390.
* 1,2-Diacyl-sn-glycerol => Triacylglycerol. Phospholipid + 1,2-Diacyl-sn-glycerol <=> Lysophospholipid + Triacylglycerol (R05333, EC 2.3.1.158). Catalysed by phospholipid:diacylglycerol acyltransferase: LRO1 (QC761_505600).
* 1-Acylglycerol => 1,2-Diacyl-sn-glycerol. 2,3-Dehydroacyl-CoA + 1-Acylglycerol <=> CoA + 1,2-Diacyl-sn-glycerol (R03756, EC 2.3.1.22). Catalysed by 2-acylglycerol O-acyltransferase 2: DGA1.
* Glycerone => Glycerone phosphate. ATP + Glycerone <=> ADP + Glycerone phosphate (R01011, EC 2.7.1.29). Catalysed by triose/dihydroxyacetone kinase / FAD-AMP lyase (cyclizing): dak1 (QC761_211570), QC761_601010.
* D-Glyceraldehyde <=> D-Glycerate. D-Glyceraldehyde + NAD+ + H2O <=> D-Glycerate + NADH + H+ (R01752, EC 1.2.1.3). Catalysed by aldehyde dehydrogenase (NAD+): ALD2 (QC761_0104410), QC761_404550, ALD5 (QC761_604990).
* D-Glycerate => 3-Phospho-D-glycerate. ATP + D-Glycerate <=> ADP + 3-Phospho-D-glycerate (R01514, EC 2.7.1.31). Catalysed by D-glycerate 3-kinase: QC761_123800.
* Glycerol <=> D-Glyceraldehyde. Glycerol + NADP+ <=> D-Glyceraldehyde + NADPH + H+ (R01041, EC 1.1.1.2). Catalysed by alcohol dehydrogenase (NADP+): QC761_311270, QC761_409480, QC761_704560.

Modules complete in this genome:
* Acylglycerol degradation (M00098)
* Triacylglycerol biosynthesis (M00089)
